XMP biosynthesis via de novo pathway in Tritonibacter aquimaris

Class: Purine metabolism. Proteins placed by automatic annotation (unreviewed entries).

Sub-pathway: XMP from IMP
Step 1 of 1: IMP dehydrogenase (EC 1.1.1.205). Genes: guaB (GG681_02550, A0A844AR17)
  IMP + NAD(+) + H2O = XMP + NADH + H(+) [RHEA:11708]
